Riboflavin/FAD biosynthesis in Desulfolithobacter dissulfuricans GF1

Genome GCF_025998535.1 (Thermodesulfobacteriota); 8 of 12 orthologous groups present.

- ribA, GTP cyclohydrolase II (COG0807; EC 3.5.4.25): GF1_RS11720 (WP_267926739.1, 406 aa)
- ArfB, 2-amino-5-formylamino-6-ribosylaminopyrimidin-4-one 5'-monophosphate deformylase (COG1402; EC 3.5.1.102): GF1_RS02230 (WP_267928001.1, 257 aa)
- RibD1, Diaminohydroxyphosphoribosylaminopyrimidine deaminase (COG0117; EC 3.5.4.26): GF1_RS05155 (WP_267928559.1, 388 aa)
- RibD2, 5-amino-6-(5-phosphoribosylamino)uracil reductase (COG1985; EC 1.1.1.193): GF1_RS04060 (WP_267928341.1, 216 aa), GF1_RS05155 (WP_267928559.1, 388 aa)
- RibB, 3,4-dihydroxy-2-butanone 4-phosphate synthase (COG0108; EC 4.1.99.12): GF1_RS11720 (WP_267926739.1, 406 aa)
- RibE, 6,7-dimethyl-8-ribityllumazine synthase (COG0054; EC 2.5.1.78): GF1_RS11715 (WP_267926738.1, 154 aa)
- RibC, Riboflavin synthase (COG0307; EC 2.5.1.9): GF1_RS11725 (WP_267926740.1, 218 aa)
- RibF1, FAD synthase (COG0196; EC 2.7.7.2): GF1_RS11745 (WP_267926744.1, 320 aa)
Not found in this genome: gch3 (COG2429), RibCA (COG1731), RifK (COG1339), RibL (COG0615)
